Oxidative phosphorylation in Micromonospora inaquosa

Class: Energy metabolism. Proteins placed by automatic annotation (unreviewed entries).

Member: cytochrome-c oxidase (EC 7.1.1.9). Genes: ctaD (DLJ59_35500, A0A3N9VZK1), ctaD (DLJ59_05830, A0A3N9WZ91)
  4 Fe(II)-[cytochrome c] + O2 + 8 H(+)(in) = 4 Fe(III)-[cytochrome c] + 2 H2O + 4 H(+)(out) [RHEA:11436]
